# Ascorbate and aldarate metabolism - Plecotus auritus (brown big-eared bat)
KEGG pathway pots00053
Organism: Plecotus auritus (brown big-eared bat)
Projected from a reference pathway through KEGG orthologs, so not all of it need apply to this organism.
Only part of this genome's gene assignments is listed here.
Class: Metabolism > Carbohydrate metabolism

Ascorbate biosynthesis, animals, glucose-1P => ascorbate (module M00129, partly present):
(1) D-Glucose 1-phosphate => UDP-glucose. Reaction R00289.
(2) UDP-glucose => UDP-glucuronate. UDP-glucose + H2O + 2 NAD+ <=> UDP-glucuronate + 2 NADH + 2 H+ (R00286, EC 1.1.1.22). Catalysed by UDPglucose 6-dehydrogenase: UGDH (308254868).
(3) UDP-glucuronate <=> beta-D-Glucuronoside. Reaction R01383.
(4) beta-D-Glucuronoside => D-Glucuronate. H2O + beta-D-Glucuronoside <=> D-Glucuronate + Alcohol (R01478, EC 3.2.1.31). Catalysed by beta-glucuronidase: GUSB (308254859).
(5) D-Glucuronate <=> L-Gulonate. L-Gulonate + NADP+ <=> D-Glucuronate + NADPH + H+ (R01481, EC 1.1.1.2). Catalysed by alcohol dehydrogenase (NADP+): AKR1A1 (308242281).
(6) L-Gulonate <=> L-Gulono-1,4-lactone. L-Gulono-1,4-lactone + H2O <=> L-Gulonate (R02933, EC 3.1.1.17). Catalysed by gluconolactonase: RGN (308240558).
(7) L-Gulono-1,4-lactone => Ascorbate. Reaction R03184 then R00647 or R10053.

Further reactions:
- D-Glucuronolactone <=> D-Glucarate. D-Glucuronolactone + NAD+ + 2 H2O <=> D-Glucarate + NADH + H+ (R02957, EC 1.2.1.3). Catalysed by aldehyde dehydrogenase family 9 member A1: ALDH9A1 (308237763).
